Pathogenic Escherichia coli infection - Trichechus manatus latirostris (Florida manatee)
KEGG pathway tmu05130
Organism: Trichechus manatus latirostris (Florida manatee) (Eukaryotes > Animals > Mammals > other Eutheria)
Genes are placed on KEGG's reference pathway by orthology. The organism may not use every step.
Class: Human Diseases > Infectious disease: bacterial

Enteropathogenic E. coli (EPEC) and enterohemorrhagic E. coli (EHEC) are closely related pathogenic strains of Escherichia coli. The hallmark of EPEC/EHEC infections is induction of attaching and effacing (A/E) lesions that damage intestinal epithelial cells. The capacity to form A/E lesions is encoded mainly by the locus of enterocyte effacement (LEE) pathogenicity island. Tir, Map, EspF, EspG are known LEE-encoded effector proteins secreted via the type III secretion system, which is also LEE-encoded, into the host cell. EPEC and EHEC Tir's link the extracellular bacterium to the cell cytoskeleton. Map and EspF are involved in mitochondrion membrane permeabilization. EspG interacts with tubulins and stimulates microtubule destabilization. LEE-encoded adhesin or intimin (Eae) is exported via the general secretory pathway to the periplasm, where it is inserted into the outer membrane. In addition to Tir, two potential host cell-carried intimin receptors, beta1 integrin (ITGB1) and nucleolin (NCL), have so far been identified. The distinguishing feature of EHEC is the elaboration of Shiga-like toxin (Stx). Stx cleaves ribosomal RNA, thereby disrupting protein synthesis and killing the intoxicated epithelial or endothelial cells.

Interactions and regulation (reference wiring, genes placed by orthology):
- Key: -> activation, -| inhibition, => induced expression, =| repressed expression, --- binding, -+- dissociation, ..> indirect effect, -/- lost interaction, ... state change.
- 111820845 [IGH] -> 101350744 [FCGR2A]
- 101350744 [FCGR2A] -> RAC1 (indirect effect)
- RAC1 -> the complex of WASF1/WASF2/WASF3 + ABI1 + CYFIP1/CYFIP2 + BRK1
- SRC -> 101350744 [FCGR2A] (phosphorylation)
- CYTH1 group (CYTH1, CYTH4, CYTH3, CYTH2) -> ARF6
- ARF6 -> ARF1/101341393 [ARF1_2]
- ARF1/101341393 [ARF1_2] -> the complex of WASF1/WASF2/WASF3 + ABI1 + CYFIP1/CYFIP2 + BRK1
- ARHGEF1 -> RHOA; CDC42
- CDC42 -> ACTG1/ACTB (indirect effect)
- RHOA -> ACTG1/ACTB (indirect effect)
- WASF1/WASF2/WASF3 -> ACTR3B group (ACTR3B, ACTR3, ARPC5L, ARPC5, ARPC4, ARPC3, ARPC1B, ARPC1A, ARPC2)
- ACTR3B group -> ACTG1/ACTB
- MYO1C group (MYO1C, MYO1F, MYO1A, MYO1D, MYO1E, MYO1G, MYO1B, MYO1H, MYO5B, MYO5C, MYO5A, MYO6, MYO10, MYH11, MYH10, MYH9, MYH14) --- ACTG1/ACTB
- RAC1 -> WASF2
- WASF2 -> ACTR3B group
- F2 -> LPAR1 group (LPAR1, LPAR2, LPAR4, LPAR5, F2R)
- LPAR1 group -> GNA12/GNA13
- GNA12/GNA13 -> ARHGEF1/ARHGEF11/ARHGEF12
- ARHGEF1/ARHGEF11/ARHGEF12 -> RHOA
- RHOA -> ROCK2
- 1-Acyl-sn-glycerol 3-phosphate -> LPAR1 group
- NHERF1 -> EZR
- EZR -> RHOA (indirect effect)
- TUBA8 group (TUBA8, TUBA1A, TUBAL3, 101343251 [TUBA], 101350966 [TUBA], 101353946 [TUBA], 101354459 [TUBA], 101354547 [TUBA], 101354885 [TUBA]) -| ARHGEF2
- ARHGEF2 -> RHOA
- CDC42 -> WASL
- WASL -> ACTR3B group
- TUBB group (TUBB, TUBB6, TUBB4B, TUBB4A, TUBB1, 101340765 [TUBB], 101351152 [TUBB], 101362075 [TUBB]) -| ARHGEF2
- IL1B -> IL1R1
- IL1R1 -> the complex of MYD88 + TIRAP
- PTPN6/PTPN11 -| TRAF6
- TRAF6 -> the complex of TAB1/TAB2/TAB3 + MAP3K7
- the complex of TAB1/TAB2/TAB3 + MAP3K7 -> the complex of IKBKB + CHUK + IKBKG (phosphorylation)
- the complex of TAB1/TAB2/TAB3 + MAP3K7 -> MAPK3/MAPK1; MAPK8/MAPK10/MAPK9; MAPK11 group (MAPK11, MAPK12, MAPK14, MAPK13) (indirect effect)
- the complex of IKBKB + CHUK + IKBKG phosphorylates NFKBIA/NFKBIB
- NFKBIA/NFKBIB -+- the complex of RELA + NFKB1
- the complex of RELA + NFKB1 => TNF; IL1B; IL6; CXCL8
- MAPK8/MAPK10/MAPK9 -> FOS/JUN (phosphorylation)
- FOS/JUN => TNF; IL1B; IL6; CXCL8
- MAPK3/MAPK1 -> FOS/JUN (phosphorylation)
- MAPK11 group -> FOS/JUN (phosphorylation)
- NCK1/NCK2 -> WIPF3/WIPF1/WIPF2
- WIPF3/WIPF1/WIPF2 -> WASL
- Lipopolysaccharide -> TLR4
- TLR4 -> the complex of MYD88 + TIRAP
- TLR5 -> MYD88
- MYD88 -> IRAK1/IRAK4
- IRAK1/IRAK4 -> TRAF6
- RPS3 -> RELA
- TNF -> TNFRSF1A
- TNFRSF1A -> TRADD; the complex of FADD + TRADD
- TRADD -> TRAF2
- TRAF2 -> RIPK1
- RIPK1 -> the complex of TAB1/TAB2/TAB3 + MAP3K7
- the complex of FADD + TRADD -> CASP8
- CASP8 -> CASP3; CASP7
- GAPDH -> TRAF2
- TNFSF10 -> 101348450 [TNFRSF10A_B]
- 101348450 [TNFRSF10A_B] -> FADD
- FADD -> CASP8
- FASLG -> FAS
- FAS -> FADD
- TMBIM6 -| BAK1; BAX
- BAX -> 101340375 [CYC] group (101340375 [CYC], 101351271 [CYC], 101354940 [CYC], 101355182 [CYC]) (indirect effect)
- 101340375 [CYC] group -> CASP9
- CASP9 -> CASP3; CASP7
- BAK1 -> 101340375 [CYC] group (indirect effect)
- ABCF2 -| CASP9 (indirect effect)
- NAIP -> NLRP4
- NLRP4 -> the complex of PYCARD + CASP1
- NLRP3 -> the complex of PYCARD + CASP1
- Lipopolysaccharide -> 101352905 [CASP4]
- 101352905 [CASP4] -> CASP1
- CASP1 -> IL18; IL1B

Genes:
- GAPDH (101350847): glyceraldehyde-3-phosphate dehydrogenase [K00134; EC 1.2.1.12]
- F2 (101347713): coagulation factor II (thrombin) [K01313; EC 3.4.21.5]
- CASP1 (101359297): caspase-1 [K01370; EC 3.4.22.36]
- BAX (101356564): apoptosis regulator BAX [K02159]
- CASP3 (101354307): caspase-3 isoform X1 [K02187; EC 3.4.22.56]
- FADD (101352734): FAS-associated death domain protein [K02373]
- NFKB1 (101351866): nuclear factor NF-kappa-B p105 subunit isoform X1 [K02580]
- NFKBIB (101357924): NF-kappa-B inhibitor beta [K02581]
- RIPK1 (101341436): receptor-interacting serine/threonine-protein kinase 1 [K02861; EC 2.7.11.1]
- RPS3 (101360596): 40S ribosomal protein S3 [K02985]
- TNF (101342656): tumor necrosis factor [K03156]
- TNFRSF1A (101341867): tumor necrosis factor receptor superfamily member 1A [K03158]
- TRADD (101341635): tumor necrosis factor receptor type 1-associated DEATH domain protein [K03171]
- TRAF2 (101354911): TNF receptor-associated factor 2 [K03173; EC 2.3.2.27]
- TRAF6 (101345331): TNF receptor-associated factor 6 [K03175; EC 2.3.2.27]
- F2R (101358047): proteinase-activated receptor 1 [K03914]
- LPAR4 (101346400): lysophosphatidic acid receptor 4 [K04275]
- LPAR1 (101344103): lysophosphatidic acid receptor 1 [K04289]
- LPAR2 (101360086): lysophosphatidic acid receptor 2 [K04291]
- GNA12 (101351796): guanine nucleotide-binding protein subunit alpha-12 [K04346]
- MAPK3 (101340589): mitogen-activated protein kinase 1/3 [K04371; EC 2.7.11.24]
- MAPK1 (101358526): mitogen-activated protein kinase 1/3 [K04371; EC 2.7.11.24]
- FOS (101357016): proto-oncogene c-Fos [K04379]
- IL1R1 (101358013): interleukin 1 receptor type I [K04386]
- FASLG (101344408): tumor necrosis factor ligand superfamily member 6 isoform X1 [K04389]
- FAS (101346704): tumor necrosis factor receptor superfamily member 6 isoform X1 [K04390]
- RAC1 (101356054): ras-related C3 botulinum toxin substrate 1 [K04392]
- CDC42 (101361943): cell division control protein 42 homolog isoform X1 [K04393]
- 101352905: caspase-4 [K04394; EC 3.4.22.57, 3.4.22.64]
- CASP7 (101346298): caspase-7 isoform X1 [K04397; EC 3.4.22.60]
- CASP8 (101344302): caspase-8 isoform X1 [K04398; EC 3.4.22.61]
- CASP9 (101355103): caspase 9 [K04399; EC 3.4.22.62]
- TAB1 (101344618): TGF-beta-activated kinase 1 and MAP3K7-binding protein 1 [K04403]
- TAB2 (101355146): TGF-beta-activated kinase 1 and MAP3K7-binding protein 2 [K04404]
- PAK1 (101343358): serine/threonine-protein kinase PAK 1 isoform X1 [K04409; EC 2.7.11.1]
- PAK2 (101355178): p21-activated kinase 2 [K04410; EC 2.7.11.1]
- MAP3K7 (101346094): mitogen-activated protein kinase kinase kinase 7 [K04427; EC 2.7.11.25]
- MAPK8 (101343546): mitogen-activated protein kinase 8/9/10 (c-Jun N-terminal kinase) [K04440; EC 2.7.11.24]
- MAPK10 (101351734): mitogen-activated protein kinase 8/9/10 (c-Jun N-terminal kinase) [K04440; EC 2.7.11.24]
- MAPK9 (101351967): mitogen-activated protein kinase 8/9/10 (c-Jun N-terminal kinase) [K04440; EC 2.7.11.24]
- MAPK11 (101347350): p38 MAP kinase [K04441; EC 2.7.11.24]
- MAPK12 (101352466): p38 MAP kinase [K04441; EC 2.7.11.24]
- MAPK14 (101361614): p38 MAP kinase [K04441; EC 2.7.11.24]
- MAPK13 (101361872): p38 MAP kinase [K04441; EC 2.7.11.24]
- JUN (101361653): transcription factor AP-1 [K04448]
- CHUK (101341290): inhibitor of nuclear factor kappa-B kinase subunit alpha isoform X1 [K04467; EC 2.7.11.10]
- RHOA (101356840): transforming protein RhoA [K04513]
- IL1B (101359415): interleukin-1 beta [K04519]
- GNA13 (101346987): guanine nucleotide-binding protein subunit alpha-13 [K04639]
- TNFSF10 (101359129): tumor necrosis factor ligand superfamily member 10 isoform X2 [K04721]
- 101348450: tumor necrosis factor receptor superfamily member 10A [K04722]
- MYD88 (101341326): myeloid differentiation primary response protein MyD88 isoform X1 [K04729]
- IRAK1 (101350273): interleukin-1 receptor-associated kinase 1 [K04730; EC 2.7.11.1]
- IRAK4 (101349224): interleukin-1 receptor-associated kinase 4 isoform X1 [K04733; EC 2.7.11.1]
- NFKBIA (101355353): NF-kappa-B inhibitor alpha [K04734]
- RELA (101361706): transcription factor p65 [K04735]
- TIRAP (101355274): toll-interleukin 1 receptor (TIR) domain-containing adaptor protein [K05403]
- IL6 (101351590): interleukin-6 [K05405]
- IL18 (101348624): interleukin-18 [K05482]
- BAIAP2 (101345102): brain-specific angiogenesis inhibitor 1-associated protein 2 isoform X1 [K05627]
- ACTG1 (101344372): actin, cytoplasmic 2 [K05692]
- ACTB (101358156): actin, cytoplasmic 1 [K05692]
- PTPN6 (101358096): tyrosine-protein phosphatase non-receptor type 6 [K05697; EC 3.1.3.48]
- TJP1 (101350122): tight junction protein 1 [K05701]
- FYN (101340362): tyrosine-protein kinase Fyn isoform X2 [K05703; EC 2.7.10.2]
- SRC (101342555): proto-oncogene tyrosine-protein kinase Src [K05704; EC 2.7.10.2]
- ITGB1 (101360881): integrin beta-1 [K05719]
- PAK3 (101352984): p21-activated kinase 3 [K05733; EC 2.7.11.1]
- WASF2 (101340374): WAS protein family, member 2 [K05748]
- CYFIP1 (101343759): LOW QUALITY PROTEIN: cytoplasmic FMR1-interacting protein 1 [K05749]
- CYFIP2 (101347062): cytoplasmic FMR1-interacting protein 2 isoform X1 [K05749]
- BRK1 (101351805): chromosome 3 open reading frame 10 [K05752]
- WASF1 (101358300): WAS protein family, member 1 [K05753]
- ARPC5L (101360925): actin-related protein 2/3 complex subunit 5-like protein [K05754]
- ARPC5 (101361501): actin-related protein 2/3 complex subunit 5 [K05754]
- ARPC4 (101349743): actin-related protein 2/3 complex subunit 4 [K05755]
- ARPC3 (101354182): actin-related protein 2/3 complex subunit 3 isoform X3 [K05756]
- ARPC1B (101350907): actin-related protein 2/3 complex subunit 1B [K05757]
- ARPC1A (101351164): actin-related protein 2/3 complex subunit 1A [K05757]
- ARPC2 (101343000): actin-related protein 2/3 complex subunit 2 [K05758]
- WASF3 (101345576): WAS protein family, member 3 [K06083]
- CLDN3 (101340309): claudin-3 [K06087]
- CLDN4 (101340566): claudin-4 [K06087]
- CLDN23 (101341174): claudin-23 [K06087]
- CLDN15 (101342536): claudin-15 [K06087]
- CLDN5 (101346027): LOW QUALITY PROTEIN: claudin-5 [K06087]
- CLDN2 (101346063): claudin-2 [K06087]
- CLDN19 (101347064): claudin-19 isoform X1 [K06087]
- CLDN20 (101347717): claudin-20 [K06087]
- 101348240: claudin-8 [K06087]
- CLDN16 (101348780): LOW QUALITY PROTEIN: claudin-16 [K06087]
- CLDN1 (101349039): claudin-1 [K06087]
- CLDN10 (101349513): claudin-10 isoform X1 [K06087]
- CLDN25 (101352970): LOW QUALITY PROTEIN: putative claudin-25 [K06087]
- CLDN12 (101354352): claudin-12 [K06087]
- CLDN11 (101355465): claudin-11 [K06087]
- CLDN18 (101356055): claudin-18 [K06087]
- CLDN24 (101356848): putative claudin-24 [K06087]
- 101357857: claudin-22 [K06087]
- CLDN7 (101358927): claudin-7 [K06087]
- CLDN14 (101360113): claudin-14 [K06087]
- CLDN9 (101361504): claudin-9 [K06087]
- CLDN6 (101361759): claudin-6 [K06087]
- OCLN (101344856): occludin [K06088]
- HCLS1 (101347833): hematopoietic lineage cell-specific protein [K06106]
- CTTN (101352216): src substrate cortactin [K06106]
- ABCF2 (101359437): ATP-binding cassette, subfamily F, member 2 [K06185]
- 101350744: low affinity immunoglobulin gamma Fc region receptor III-like isoform X1 [K06472]
- ABL1 (101341732): abelson tyrosine-protein kinase 1 [K06619; EC 2.7.10.2]
- 111820845: LOW QUALITY PROTEIN: uncharacterized protein LOC111820845 [K06856]
- IKBKB (101351256): inhibitor of nuclear factor kappa-B kinase subunit beta isoform X1 [K07209; EC 2.7.11.10]
- IKBKG (101347574): NF-kappa-B essential modulator isoform X1 [K07210]
- PTPN11 (101348102): tyrosine-protein phosphatase non-receptor type 11 isoform X2 [K07293; EC 3.1.3.48]
- NCK1 (101355115): NCK adaptor protein 1 [K07365]
- TUBA8 (101341590): tubulin alpha-8 chain [K07374]
- 101343251: tubulin alpha-1D chain-like [K07374]
- 101350966: tubulin alpha-4A chain [K07374]
- 101353946: tubulin alpha-3 chain-like [K07374]
- TUBA1A (101354297): tubulin alpha-1A chain isoform X2 [K07374]
- 101354459: tubulin alpha-3 chain [K07374]
- 101354547: tubulin alpha-1C chain [K07374]
- 101354885: tubulin alpha-1A chain-like [K07374]
- TUBAL3 (101359819): LOW QUALITY PROTEIN: tubulin alpha chain-like 3 [K07374]
- 101340765: tubulin beta-2A chain [K07375]
- TUBB (101341456): tubulin beta chain [K07375]
- TUBB6 (101346852): tubulin beta-6 chain [K07375]
- TUBB4B (101347734): tubulin beta-4B chain [K07375]
- 101351152: tubulin beta-3 chain [K07375]
- TUBB4A (101352976): tubulin beta-4A chain [K07375]
- TUBB1 (101361577): tubulin beta-1 chain [K07375]
- 101362075: tubulin beta-2B chain [K07375]
- ARHGEF12 (101358090): rho guanine nucleotide exchange factor 12 isoform X1 [K07532]
- RAB1A (101345760): ras-related protein Rab-1A [K07874]
- 101341393: ADP-ribosylation factor 2 isoform X1 [K07937]
- ARF1 (101345655): ADP-ribosylation factor 1 [K07937]
- ARF6 (101346710): ADP-ribosylation factor 6 [K07941]
- EZR (101345929): ezrin [K08007]
- LPAR5 (101343136): lysophosphatidic acid receptor 5 [K08390]
- 101340375: cytochrome c [K08738]
- 101351271: cytochrome c-like [K08738]
- 101354940: LOW QUALITY PROTEIN: cytochrome c-like [K08738]
- 101355182: LOW QUALITY PROTEIN: cytochrome c, testis-specific-like [K08738]
- CXCL8 (101358515): interleukin 8 [K10030]
- TLR4 (101353470): toll-like receptor 4 [K10160]
- TLR5 (101355097): toll-like receptor 5 [K10168]
- MYH11 (101341147): myosin-11 isoform X1 [K10352]
- MYH10 (101344292): myosin-10 isoform X2 [K10352]
- MYH9 (101352355): myosin-9 isoform X2 [K10352]
- MYH14 (101360338): myosin-14 [K10352]
- MYO1C (101342326): unconventional myosin-Ic [K10356]
- MYO1F (101343958): unconventional myosin-If isoform X1 [K10356]
- MYO1A (101344875): unconventional myosin-Ia [K10356]
- MYO1D (101346334): unconventional myosin-Id [K10356]
- MYO1E (101347157): unconventional myosin-Ie [K10356]
- MYO1G (101349320): unconventional myosin-Ig isoform X1 [K10356]
- MYO1B (101357662): unconventional myosin-Ib [K10356]
- MYO1H (101360764): unconventional myosin-Ih [K10356]
- MYO5B (101350067): unconventional myosin-Vb [K10357]
- MYO5C (101352711): unconventional myosin-Vc [K10357]
- MYO5A (101352971): unconventional myosin-Va isoform X2 [K10357]
- MYO6 (101354054): unconventional myosin-VI [K10358]
- 101355311: nucleolin [K11294]
- ARHGEF1 (101360283): rho guanine nucleotide exchange factor 1 isoform X4 [K12330]
- ARHGEF11 (101350614): rho guanine nucleotide exchange factor 11 [K12331]
- MYO10 (101353510): myosin X [K12559]
- ARHGEF2 (101346957): rho guanine nucleotide exchange factor 2 isoform X1 [K12791]
- TAB3 (101355476): TAK1-binding protein 3 [K12793]
- PYCARD (101357919): apoptosis-associated speck-like protein containing a CARD [K12799]
- NLRP3 (101343031): NACHT, LRR and PYD domains-containing protein 3 isoform X1 [K12800]
- NAIP (101344207): baculoviral IAP repeat-containing protein 1 isoform X3 [K12807]
- NHERF1 (101340810): Na(+)\/H(+) exchange regulatory cofactor NHE-RF1 isoform X2 [K13365]
- SEC24D (101345320): protein transport protein Sec24D [K14007]
- SEC24B (101347262): protein transport protein Sec24B isoform X1 [K14007]
- SEC24A (101348633): protein transport protein Sec24A isoform X1 [K14007]
- SEC24C (101352042): protein transport protein Sec24C [K14007]
- BAK1 (101341201): bcl-2 homologous antagonist\/killer [K14021]
- ROCK2 (101345959): Rho-associated protein kinase 2 [K17388; EC 2.7.11.39]
- CYTH1 (101347660): cytohesin-1 isoform X1 [K18441]
- CYTH4 (101355684): cytohesin-4 isoform X1 [K18441]
- CYTH3 (101355790): cytohesin-3 [K18441]
- CYTH2 (101360594): cytohesin-2 isoform X1 [K18441]
- ACTR3B (101340624): actin-related protein 3B isoform X1 [K18584]
- ACTR3 (101343767): actin-related protein 3 isoform X1 [K18584]
- WIPF3 (101354176): WAS/WASL-interacting protein family member 3 [K19475]
- WIPF1 (101360841): WAS/WASL-interacting protein family member 1 [K19475]
- WIPF2 (101361946): WAS/WASL-interacting protein family member 2 [K19475]
- NCK2 (101356005): NCK adaptor protein 2 [K19862]
- BAIAP2L1 (101346668): brain-specific angiogenesis inhibitor 1-associated protein 2-like protein 1 [K20127]
- TMED10 (101356777): transmembrane emp24 domain-containing protein 10 [K20352]
- TMBIM6 (101357167): Bax inhibitor 1 [K21889]
- NLRP4 (101343529): NACHT, LRR and PYD domains-containing protein 4 [K22265]
- WASL (101361555): neural Wiskott-Aldrich syndrome protein [K23612]
- ABI1 (101340991): abl interactor 1 [K23649]
